TROP2 regulatory signaling
Organism: Bos taurus. WikiPathways WP5300.
This pathway was inferred from Homo sapiens pathway WP5300.gpml (WP5300_r140090) with a 94.0% conversion rate.
Classified as: cancer pathway; stomach cancer; signaling pathway

Schematic representation of TROP2 mediated signaling mechanism in different types of cancers

How the pathway is wired:
- CLDN1 {T202, Y204} drives transcription or translation of CCND1 (dashed line; PMID 20858281)
- CCND1 -| NUMB RNA (dashed line; PMID 27634768)
- CCND1 drives transcription or translation of (PSEN1, ADAM17) (dashed line; PMID 27634768)
- CCND1 -> Upregulated in Panc02, Hela,C33A TRAMP C2 & HEP2 cells and down-regulated in MTE-4-14 cells (dashed line)
- NUMB RNA -> In v-SRC PEC cells (dashed line; PMID 27634768)
- (PSEN1, ADAM17) -> PSEN2:ADAM17 complex (dashed line; PMID 27634768)
- (PSEN1, ADAM17) -> In LNCaP cells (dashed line; PMID 27634768)
- PSEN2:ADAM17 complex cleaves TACSTD2 (PMID 27634768)
- TACSTD2 binds MDK (LOC618377) (PMID 30429055)
- TACSTD2 binds IGF1 (this step inhibits (CLDN1 {Y187, T185}, CLDN1 {T202, Y204}); this step inhibits TACSTD2 {T308, S473}; PMID 30429055, 22419550)
- TACSTD2 binds IGF2R (PMID 34335947)
- MDK (LOC618377) binds ACVRL1 {Y1604}
- IGF1 binds IGF1R {Y1151, Y1136, Y1135, Y1150}
- IGF1R {Y1151, Y1136, Y1135, Y1150} drives transcription or translation of TACSTD2 {T308, S473} (dashed line; PMID 34335947)
- TACSTD2 {T308, S473} -> Proliferation and migration of HN6, SCC4,MG63, KM12SM MNNG/HOS, U2OS,MTE4-14 and PC-9/GR cells (dashed line; PMID 31638186, 29845216, 34335947)
- ADAM10 cleaves TACSTD2 (PMID 33839455)
- CLDN1 binds TACSTD2 (PMID 20651236)
- CLDN7 binds TACSTD2 (PMID 31177095, 20651236)
- CDH1 binds TACSTD2 (PMID 34320447)
- FA -> CE (dashed line)
- TLN1 -> TLN1 (dashed line; PMID 23536555)
- ITGB1 binds RACK1 (PMID 22378065)
- RACK1 -> PTK2 {Y397} (dashed line; PMID 22378065)
- PTK2 {Y397} -> SRC {Y416} (dashed line; PMID 22378065)
- SRC {Y416} -> In PC3-2 cells (dashed line; PMID 22378065)
- SRC {Y416} drives transcription or translation of CCND1 (dashed line; PMID 27634768, 25779928)
- TACSTD2 {S322} -> TACSTD2 {T308, S473} (dashed line; PMID 23783522, 27022065)
- TACSTD2 {S322} -| CLDN1 {Y705, S727} + In HeLa cells (dashed line; PMID 30429055, 22562244)
- TACSTD2 {S322} -| STAT1 {Y701} (dashed line; PMID 22562244)
- TACSTD2 {S322} drives transcription or translation of IGF2 (dashed line; PMID 34335947)
- TACSTD2 {S322} -| EGFR {Y1173} (dashed line; PMID 28345466)
- TACSTD2 {S322} binds ITGB1:ITGA5:TLN1 complex (PMID 23536555, 26015409)
- TACSTD2 {S322} -| ACVRL1 {Y1604} (dashed line; PMID 30429055)
- TACSTD2 {S322} -| IGF1R {Y1151, Y1136, Y1135, Y1150} (dashed line; PMID 30429055)
- TACSTD2 {S322} -> Ca²⁺ (dashed line; PMID 32768481)
- TACSTD2 {S322} binds CTNNB1 (PMID 30632714, 23070813)
- TACSTD2 {S322} -| CTNNB1 + In H1299 and H23 cells (dashed line; PMID 22419550)
- TACSTD2 {S322} -> PIK3R1 {P} (dashed line; PMID 29845216)
- TACSTD2 {S322} drives transcription or translation of PIK3R1 {P} (dashed line; PMID 31638186)
- TACSTD2 {S322} -> JAK2 {Y1008, Y1007} (dashed line; PMID 30431125)
- TACSTD2 {S322} -| RAC1 {GTP} (dashed line; PMID 23536555)
- TACSTD2 {S322} drives transcription or translation of TACSTD2 (dashed line; PMID 28423362)
- TACSTD2 {S322} -| TACSTD2 (dashed line; PMID 28423362)
- TACSTD2 {S322} -> PTK2 {Y397} (dashed line; PMID 22378065)
- TACSTD2 {S322} drives transcription or translation of (MMP13, PECAM1) (dashed line; PMID 28345466)
- TACSTD2 {S322} -> PAK4 {S474} (dashed line; PMID 23536555)
- TACSTD2 {S322} -| PTEN {S380} (dashed line; PMID 28423362)
- TACSTD2 {S322} -> (CLDN1 {Y187, T185}, CLDN1 {T202, Y204}) (dashed line; PMID 28709407, 28345466, 23070813, 22562244, 27022065)
- TACSTD2 {S322} -| CLDN1 (dashed line; PMID 28345466)
- TACSTD2 {S322} -| TACSTD2 {T308, S473} + In TROP2- overexpressing H1299,CL1-0 and H23 lung cancer cells (dashed line; PMID 30429055)
- TACSTD2 {S322} drives transcription or translation of (BCL2, BAX) (dashed line; PMID 28962108, 24086649)
- TACSTD2 {S322} drives transcription or translation of CLDN1 (dashed line; TROP2 over-expression leads to the increased proliferation in DU145 & LNCaP cells; PMID 31932422)
- TACSTD2 {S322} drives transcription or translation of NFKB1 (dashed line; PMID 22562244)
- TACSTD2 {S322} -> (CLDN1 {T183, Y185}, CLDN1 {Y185, T183}) (dashed line; PMID 28709407)
- TACSTD2 {S322} drives transcription or translation of CLDN1 (dashed line; PMID 23070813)
- TACSTD2 {S322} -| (JUN {S133}, RB1 {S780}) (dashed line; PMID 22562244, 27022065)
- TACSTD2 {S322} drives transcription or translation of CDK4 (dashed line; PMID 24086649)
- TACSTD2 {S322} drives transcription or translation of (CCNE1, CDK2, CDKN1B) (dashed line; PMID 24086649)
- TACSTD2 {S322} drives transcription or translation of NOTCH1 (dashed line; PMID 31964857)
- TACSTD2 {S322} drives transcription or translation of CCND1 (dashed line; PMID 24086649, 23070813)
- TACSTD2 {S322} drives transcription or translation of JUN (dashed line; PMID 22378065)
- TACSTD2 {S322} drives transcription or translation of TACSTD2 (dashed line; PMID 20858281)
- IGF2 -> IGF1R {Y1151, Y1136, Y1135, Y1150} (dashed line; PMID 34335947)
- EGFR {Y1173} -> In A549 NSCLCs (dashed line; PMID 28345466)
- Ca²⁺ drives transcription or translation of NOTCH1 (dashed line; PMID 32768481)
- NOTCH1 drives transcription or translation of CDKN2A (dashed line; PMID 32768481)
- CDKN2A -> Cell cycle regulation (dashed line; PMID 32768481)
- CTNNB1 -> CTNNB1 (dashed line; PMID 30632714)
- CTNNB1 drives transcription or translation of (FN1, VIM, CDH1) (dashed line; PMID 30632714)
- (FN1, VIM, CDH1) -> Induces EMT in MGC803 cells (dashed line)
- PIK3R1 {P} -> TACSTD2 {T308, S473} (dashed line; PMID 29845216, 31638186, 28423362)
- JAK2 {Y1008, Y1007} -> CLDN1 {Y705, S727} (dashed line; PMID 30431125)
- CLDN1 {Y705, S727} -> In LN-229 and U87-MG cells (dashed line; PMID 30431125)
- RAC1 {GTP} -> Enhanced directional migration (dashed line; PMID 23536555)
- TACSTD2 -> In GBC-SD and SGC-996 cells (dashed line; PMID 28423362)
- (MMP13, PECAM1) -> In A549 NSCLCs (dashed line; PMID 28345466)
- PAK4 {S474} -> Enhanced directional migration (dashed line; PMID 23536555)
- PTEN {S380} -| TACSTD2 {T308, S473} (dashed line; PMID 28423362)
- PTEN {S380} -> In GBC-SD and SGC-996 cells (dashed line; PMID 28423362)
- (CLDN1 {Y187, T185}, CLDN1 {T202, Y204}) -> TACSTD2 (dashed line; PMID 28709407)
- TACSTD2 drives transcription or translation of CHEK1 (dashed line; PMID 28709407, 22378065)
- CHEK1 -> In 8505C, K1 and FT-133 cells (dashed line; PMID 28709407)
- CLDN1 -> In HUVECs (dashed line; PMID 28345466)
- (BCL2, BAX) -> In A2780, Hela and C33A cells (dashed line)
- CLDN1 -> In LNCaP cells and xenografts leading to DNA condensation and decrease in histone methylation (dashed line; TROP2 over-expression leads to the increased proliferation in DU145 & LNCaP cells; PMID 31932422)
- NFKB1 -> In MTE-4-14 cells (dashed line; PMID 22562244, 27022065)
- (CLDN1 {T183, Y185}, CLDN1 {Y185, T183}) -> TACSTD2 (dashed line; PMID 28709407)
- CLDN1 -> In LNCaP & TRAMP C2 cells (dashed line)
- CLDN1 -> In LNCaP cells and xenografts leading to DNA condensation and decrease in histone methylation (dashed line)
- CLDN1 -> In LNCaP, PC-3, VCaP, DU-145 cells (dashed line; TROP2 over-expression leads to the increased proliferation in DU145 & LNCaP cells; PMID 31932422)
- CLDN1 -> In LNCaP and PC-3 cells (dashed line; TROP2 over-expression leads to the increased proliferation in DU145 & LNCaP cells; PMID 31932422)
- (JUN {S133}, RB1 {S780}) -> In MTE-4-14 cells (dashed line; PMID 22562244, 27022065)
- CDK4 -> In Hela and C33A cells (dashed line)
- CLDN1 -> Upregulated in VCaP cells & downregulated in LNCaP cells & 22Rv1 cells (dashed line; TROP2 over-expression leads to the increased proliferation in DU145 & LNCaP cells; PMID 31932422)
- CLDN1 -> In LNCaP cells and xenografts, PC-3, and VCaP cells (dashed line; TROP2 over-expression leads to the increased proliferation in DU145 & LNCaP cells; PMID 31932422)
- NOTCH1 drives transcription or translation of ABCC1 (dashed line; PMID 31964857)
- ABCC1 -> In BGC-823 and HGC27 cells (dashed line; PMID 31964857)
- ABCC1 -> Enhances GC cell tolerance to chemotherapy (dashed line; PMID 31964857)
- JUN -> In FT-133, FADU and MTE-4-14 cells (dashed line)
- PRKCA => TACSTD2 {S322} (PMID 31177095)
- PRKCD => In HCT116 cells (dashed line; PMID 31177095)
- STAT1 {Y701} -> In MTE-4-14 cells (dashed line; PMID 22562244)
- CY -> NU (dashed line)
- CDKN1B -> In Panc02, Hela and C33A cells (dashed line)
- TROP2-ICD binds TROP2-ICD

Also drawn, without a connecting line: MMP13; PECAM1; CLDN1; CLDN1 {Y187, T185}; BAX; CLDN1 {T202, Y204}; BCL2; CLDN1 {T183, Y185}; CLDN1 {Y185, T183}; JUN {S133}; RB1 {S780}; CCNE1; CDK2; ADAM17; PSEN1; FN1; VIM; CDH1

Members (49): TACSTD2, CLDN1, CLDN7, ABCC1, NOTCH1, CDKN2A, PIK3R1, CHEK1, PTEN, IGF1, LOC618377, PRKCA, PRKCD, MMP13, PECAM1, EGFR, ACVRL1, IGF1R, RAC1, ITGB1, ITGA5, TLN1, JUN, STAT1, RB1, NFKB1, SRC, PTK2, ADAM10, CDH1, BCL2, BAX, CTNNB1, FN1, VIM, CDK4, CCND1, CCNE1, CDK2, CDKN1B, JAK2, PSEN2, ADAM17, PSEN1, IGF2R, IGF2, RACK1, PAK4, NUMB

Compounds: Ca²⁺

Diagram labels: TROP2 regulatory signaling network; Affinity:CLDN7>CLDN1; TROP2 prevents IGF1 & MDK binding to IGF1R & ALK, respectively, by competitive binding; In the leading edges of prostate cancer cells plated on FN; TROP2 -ICD; TROP2 dimer; Intracellular (TROP2-ICD)
Literature for components:
- TACSTD2: PMID 34638982
References:
- Yang J et al. (2013) Trop2 regulates the proliferation and differentiation of murine compact-bone derived MSCs. Int J Oncol. PMID 23783522
- Nakatsukasa M et al. (2010) Tumor-associated calcium signal transducer 2 is required for the proper subcellular localization of claudin 1 and 7: implications in the pathogenesis of gelatinous drop-like corneal dystrophy. Am J Pathol. PMID 20651236
- Trerotola M et al. (2021) Trop-2 cleavage by ADAM10 is an activator switch for cancer growth and metastasis. Neoplasia. PMID 33839455
- Sin STK et al. (2019) TROP-2 exhibits tumor suppressive functions in cervical cancer by dual inhibition of IGF-1R and ALK signaling. Gynecol Oncol. PMID 30429055
- Cubas R et al. (2010) Trop2 expression contributes to tumor pathogenesis by activating the ERK MAPK pathway. Mol Cancer. PMID 20858281
- Guerra E et al. (2016) Trop-2 Induces Tumor Growth Through AKT and Determines Sensitivity to AKT Inhibitors. Clin Cancer Res. PMID 27022065
- Trerotola M et al. (2013) Trop-2 promotes prostate cancer metastasis by modulating β(1) integrin functions. Cancer Res. PMID 23536555
- Li X et al. (2017) TROP2 promotes proliferation, migration and metastasis of gallbladder cancer cells by regulating PI3K/AKT pathway and inducing EMT. Oncotarget. PMID 28423362
- Sun H et al. (2021) TROP2 modulates the progression in papillary thyroid carcinoma. J Cancer. PMID 34659576
- Pavšič M (2021) Trop2 Forms a Stable Dimer with Significant Structural Differences within the Membrane-Distal Region as Compared to EpCAM. Int J Mol Sci. PMID 34638982
- Zimmers SM et al. (2018) TROP2 methylation and expression in tamoxifen-resistant breast cancer. Cancer Cell Int. PMID 30002602
- Cardillo TM et al. (2015) Sacituzumab Govitecan (IMMU-132), an Anti-Trop-2/SN-38 Antibody-Drug Conjugate: Characterization and Efficacy in Pancreatic, Gastric, and Other Cancers. Bioconjug Chem. PMID 25915780
- Kuai X et al. (2020) Trop2 Promotes Multidrug Resistance by Regulating Notch1 Signaling Pathway in Gastric Cancer Cells. Med Sci Monit. PMID 31964857
- Wu B et al. (2017) Overexpression of TROP2 promotes proliferation and invasion of ovarian cancer cells. Exp Ther Med. PMID 28962108
- Mori Y et al. (2019) Trophoblast cell surface antigen 2 (Trop-2) phosphorylation by protein kinase C α/δ (PKCα/δ) enhances cell motility. J Biol Chem. PMID 31177095
- Liu T et al. (2013) Overexpression of TROP2 predicts poor prognosis of patients with cervical cancer and promotes the proliferation and invasion of cervical cancer cells by regulating ERK signaling pathway. PLoS One. PMID 24086649
- Stoyanova T et al. (2012) Regulated proteolysis of Trop2 drives epithelial hyperplasia and stem cell self-renewal via β-catenin signaling. Genes Dev. PMID 23070813
- Gao XY et al. (2015) siRNA targeting of Trop2 suppresses the proliferation and invasion of lung adenocarcinoma H460 cells. Exp Ther Med. PMID 26622333
- Lin JC et al. (2012) TROP2 is epigenetically inactivated and modulates IGF-1R signalling in lung adenocarcinoma. EMBO Mol Med. PMID 22419550
- Jia L et al. (2020) Trop2 inhibition of P16 expression and the cell cycle promotes intracellular calcium release in OSCC. Int J Biol Macromol. PMID 32768481
- Zhao W et al. (2018) Trop2 is a potential biomarker for the promotion of EMT in human breast cancer. Oncol Rep. PMID 29901160
- Trerotola M et al. (2012) Trop-2 inhibits prostate cancer cell adhesion to fibronectin through the β1 integrin-RACK1 axis. J Cell Physiol. PMID 22378065
- Guerra E et al. (2013) The Trop-2 signalling network in cancer growth. Oncogene. PMID 22562244
- Hou J et al. (2019) TROP2 promotes the proliferation and metastasis of glioblastoma cells by activating the JAK2/STAT3 signaling pathway. Oncol Rep. PMID 30431125
- Trerotola M et al. (2015) Trop-2 is up-regulated in invasive prostate cancer and displaces FAK from focal contacts. Oncotarget. PMID 26015409
- Zhao W et al. (2019) The role and molecular mechanism of Trop2 induced epithelial-mesenchymal transition through mediated β-catenin in gastric cancer. Cancer Med. PMID 30632714
- Gu QZ et al. (2018) TROP2 promotes cell proliferation and migration in osteosarcoma through PI3K/AKT signaling. Mol Med Rep. PMID 29845216
- Wang XD et al. (2015) Trop2 inhibition suppresses the proliferation and invasion of laryngeal carcinoma cells via the extracellular signal-regulated kinase/mitogen-activated protein kinase pathway. Mol Med Rep. PMID 25779928
- McDougall AR et al. (2013) Trop2 regulates motility and lamellipodia formation in cultured fetal lung fibroblasts. Am J Physiol Lung Cell Mol Physiol. PMID 23893297
- Cardillo TM et al. (2011) Humanized anti-Trop-2 IgG-SN-38 conjugate for effective treatment of diverse epithelial cancers: preclinical studies in human cancer xenograft models and monkeys. Clin Cancer Res. PMID 21372224
- Liu X et al. (2014) Trop2 gene: a novel target for cervical cancer treatment. J Cancer Res Clin Oncol. PMID 24816726
- Sun X et al. (2020) Knockdown of Trop2 inhibits proliferation and migration and induces apoptosis of endometrial cancer cells via AKT/β-catenin pathway. Cell Biochem Funct. PMID 31967350
- Hsu EC et al. (2020) Trop2 is a driver of metastatic prostate cancer with neuroendocrine phenotype via PARP1. Proc Natl Acad Sci U S A. PMID 31932422
- Guan H et al. (2017) Trop2 enhances invasion of thyroid cancer by inducing MMP2 through ERK and JNK pathways. BMC Cancer. PMID 28709407
- Ju X et al. (2016) v-Src Oncogene Induces Trop2 Proteolytic Activation via Cyclin D1. Cancer Res. PMID 27634768
- Guo X et al. (2017) Tumor-associated calcium signal transducer 2 regulates neovascularization of non-small-cell lung cancer via activating ERK1/2 signaling pathway. Tumour Biol. PMID 28345466
- Sun X et al. (2021) Trop2 binding IGF2R induces gefitinib resistance in NSCLC by remodeling the tumor microenvironment. J Cancer. PMID 34335947
- Sawanyawisuth K et al. (2016) Suppression of trophoblast cell surface antigen 2 enhances proliferation and migration in liver fluke-associated cholangiocarcinoma. Ann Hepatol. PMID 26626643
- Tang G et al. (2019) TROP2 increases growth and metastasis of human oral squamous cell carcinoma through activation of the PI3K/Akt signaling pathway. Int J Mol Med. PMID 31638186
- Guerra E et al. (2021) Trop-2 induces ADAM10-mediated cleavage of E-cadherin and drives EMT-less metastasis in colon cancer. Neoplasia. PMID 34320447
- Kamble PR et al. (2020) Proteolytic cleavage of Trop2 at Arg87 is mediated by matriptase and regulated by Val194. FEBS Lett. PMID 32761920